MapMan bin: Protein homeostasis > proteolysis > metallopeptidase activities > aminopeptidase activities > M18-class aspartyl aminopeptidase (DAP)
Species: Beta vulgaris
Database: MapMan bin assignment (PLAZA 5.0)
Identifier: 19.4.5.6.4
Parent bin: Protein homeostasis > proteolysis > metallopeptidase activities > aminopeptidase activities

Genes assigned to this bin (2):
- EL10Ac4g08662
- EL10Ac4g09407
